Solute transport > carrier-mediated transport > CPA superfamily > CPA-2 family
Zostera marina, MapMan bin assignment (PLAZA 5.0)

Identifier: 24.2.8.2
Parent bin: Solute transport > carrier-mediated transport > CPA superfamily
Child terms with annotated genes: Solute transport > carrier-mediated transport > CPA superfamily > CPA-2 family > proton:monovalent cation antiporter (CHX) (13); Solute transport > carrier-mediated transport > CPA superfamily > CPA-2 family > proton:potassium cation antiporter (KEA) (5)

Solute transport > carrier-mediated transport > CPA superfamily > CPA-2 family > proton:monovalent cation antiporter (CHX) (13):
Zosma02g21150, Zosma02g25190, Zosma02g21860, Zosma01g26310, Zosma03g30540, Zosma01g00240, Zosma04g00520, Zosma02g15530, Zosma06g14290, Zosma06g11560, Zosma06g01470, Zosma01g00230, Zosma05g26030

Solute transport > carrier-mediated transport > CPA superfamily > CPA-2 family > proton:potassium cation antiporter (KEA) (5):
Zosma06g03250, Zosma01g01040, Zosma05g02240, Zosma03g16800, Zosma01g22780
